Organism: Pseudorhodobacter antarcticus. Proteins placed by automatic annotation (unreviewed entries).

Sub-pathway: L-cysteine from L-serine
Step 1 of 2: serine O-acetyltransferase (EC 2.3.1.30). Genes: SAMN05216227_1006134 (A0A1H8DAW5)
  L-serine + acetyl-CoA = O-acetyl-L-serine + CoA [RHEA:24560]

Pathway: L-cysteine biosynthesis (amino-acid biosynthesis) in Pseudorhodobacter antarcticus.
